A KEGG organism pathway
Organism: Sulfurisphaera tokodaii (Prokaryotes > Archaea > Thermoproteota > Sulfurisphaera)
Projected from a reference pathway through KEGG orthologs, so not all of it need apply to this organism.

Reactions:
3-Chloro-2-methyldienelactone => 3-Chloro-2-methylmaleylacetate. 3-Chloro-2-methyldienelactone + H2O <=> 3-Chloro-2-methylmaleylacetate (R09220, EC 3.1.1.45). Catalysed by carboxymethylenebutenolidase: STK_25110.
2-Chloro-5-methyl-cis-dienelactone => 2-Chloro-5-methylmaleylacetate. 2-Chloro-5-methyl-cis-dienelactone + H2O <=> 2-Chloro-5-methylmaleylacetate (R09222, EC 3.1.1.45). Catalysed by carboxymethylenebutenolidase: STK_25110.

Name of this pathway: Toluene degradation - Sulfurisphaera tokodaii
KEGG pathway sto00623
Class: Metabolism > Xenobiotics biodegradation and metabolism
